Path2Models BMID000000142770: Synthesis and degradation of ketone bodies
Organism: Francisella cf. novicida (strain Fx1)
2 reactions and 2 genes.
The model assigns no subsystems; reactions are grouped by the KEGG pathway of their KEGG reaction, so a group may be only a fragment of its pathway. Arrows are two-way because the pipeline did not curate directions.

- (R)-3-hydroxybutanoate + NAD(+) ⇌ H(+) + NADH(2-) + acetoacetate in the intracellular. (R)-3-Hydroxybutanoate:NAD+ oxidoreductase (EC 1.1.1.30), encoded by FNFX1_0816.
- H(+) + acetoacetate ⇌ CO(2) + acetone in the intracellular. Acetoacetate carboxy-lyase (acetone-forming) (EC 4.1.1.4), encoded by FNFX1_0817.